Glyoxylate and dicarboxylate metabolism - Rickettsia bellii RML369-C
KEGG pathway rbe00630
Organism: Rickettsia bellii RML369-C (Prokaryotes > Bacteria > Alphaproteobacteria > Rickettsia)
The steps and any description are KEGG's general ones. This genome's genes are matched to them by orthology.
Class: Metabolism > Carbohydrate metabolism

## Glyoxylate cycle (module M00012, partly present)
(1) Acetyl-CoA + Oxaloacetate <=> Citrate. Citrate + CoA <=> Acetyl-CoA + H2O + Oxaloacetate (R00351, EC 2.3.3.1). Catalysed by citrate synthase: gltA (RBE_1325).
(2) Citrate <=> cis-Aconitate. Citrate <=> cis-Aconitate + H2O (R01325, EC 4.2.1.3). Catalysed by aconitate hydratase: acnA (RBE_0098).
(3) cis-Aconitate <=> Isocitrate. Isocitrate <=> cis-Aconitate + H2O (R01900, EC 4.2.1.3). Catalysed by aconitate hydratase: acnA.
(4) Isocitrate => Glyoxylate. Reaction R00479. No gene is listed for this step.
(5) Acetyl-CoA + Glyoxylate => (S)-Malate. Reaction R00472 or R00473 then R10612. No gene is listed for this step.
(6) (S)-Malate <=> Oxaloacetate. (S)-Malate + NAD+ <=> Oxaloacetate + NADH + H+ (R00342, EC 1.1.1.37). Catalysed by malate dehydrogenase: mdh (RBE_0644).

## Further reactions
Acetyl-CoA => Acetoacetyl-CoA. 2 Acetyl-CoA <=> CoA + Acetoacetyl-CoA (R00238, EC 2.3.1.9). Catalysed by acetyl-CoA C-acetyltransferase: paaJ (RBE_0139).
Acetoacetyl-CoA => (R)-3-Hydroxybutanoyl-CoA. (R)-3-Hydroxybutanoyl-CoA + NADP+ <=> Acetoacetyl-CoA + NADPH + H+ (R01977, EC 1.1.1.36). Catalysed by acetoacetyl-CoA reductase: phbB (RBE_1370).
Propanoyl-CoA => (S)-Methylmalonyl-CoA. ATP + Propanoyl-CoA + HCO3- <=> ADP + Orthophosphate + (S)-Methylmalonyl-CoA (R01859, EC 6.4.1.3). Catalysed by propionyl-CoA carboxylase alpha subunit: accC (RBE_0469); propionyl-CoA carboxylase beta subunit: pccB (RBE_0467).
Glycine => L-Serine. 5,10-Methylenetetrahydrofolate + Glycine + H2O <=> Tetrahydrofolate + L-Serine (R00945, EC 2.1.2.1). Catalysed by glycine hydroxymethyltransferase: glyA (RBE_1308).
Glycine => Ammonia. Glycine + Tetrahydrofolate + NAD+ <=> 5,10-Methylenetetrahydrofolate + Ammonia + CO2 + NADH + H+ (R01221, EC 1.4.1.27). Catalysed by dihydrolipoyl dehydrogenase: lpdA1 (RBE_0091), lpdA2 (RBE_0578).
L-Glutamate => L-Glutamine. ATP + L-Glutamate + Ammonia <=> ADP + Orthophosphate + L-Glutamine (R00253, EC 6.3.1.2). Catalysed by glutamine synthetase: glnA (RBE_0679).

## Compounds on the reference map, across all species
Oxygen; CO2; Ammonia; Pyruvate; Acetyl-CoA; L-Glutamate; 2-Oxoglutarate; Hydrogen peroxide; Oxaloacetate; Glycine; Succinate; Glyoxylate; Formate; L-Glutamine; L-Serine; Succinyl-CoA; Propanoyl-CoA; Butanoyl-CoA; (S)-Malate; Citrate; Glycolate; Hydroxypyruvate; 3-Phospho-D-glycerate; Oxalate; D-Glycerate; Glycolaldehyde; Isocitrate; Oxalyl-CoA; Acetoacetyl-CoA; cis-Aconitate; meso-Tartaric acid; (S)-Methylmalonyl-CoA; Formyl-CoA; Crotonoyl-CoA; Pentanoyl-CoA; (R,R)-Tartaric acid; Dihydroxyfumarate; 2-Phosphoglycolate; 4-Hydroxy-2-oxoglutarate; 2-Hydroxy-3-oxopropanoate; D-Ribulose 1,5-bisphosphate; (R)-Methylmalonyl-CoA; Ethylene glycol; 3-Ethylmalate; 3-Oxalomalate; 3-Propylmalate; Formyl phosphate; 2-Hydroxy-3-oxoadipate; 2-Hydroxy-3-oxosuccinate; trans-2,3-Epoxysuccinate; (R)-3-Hydroxybutanoyl-CoA; L-Malyl-CoA; L-erythro-3-Methylmalyl-CoA; 2-Methylfumaryl-CoA; N-Formylderivatives; (2S)-Ethylmalonyl-CoA; (2S)-Methylsuccinyl-CoA; (2R)-Ethylmalonyl-CoA
